AGORA2 Paludibacter jiangxiensis NM7: Tetrahydrobiopterin metabolism
Organism: Paludibacter jiangxiensis NM7
3 reactions and 2 genes.
Reactions are grouped by the subsystem they have in other AGORA2 strains.

reaction | equation | compartment | EC | gene rule | PMID
6, 7-Dihydropteridine Reductase | 6,7-dihydrobiopterin + H+ + NADH => NAD+ + 5,6,7,8-tetrahydrobiopterin | cytoplasm | 1.5.1.34 | PJIAN_RS03410 | -
GTP Cyclohydrolase I | GTP + H2O => 7,8-dihydroneopterin 3-triphosphate(4-) + Formate + H+ | cytoplasm | 3.5.4.16 | PJIAN_RS02895 | -
NADPH:6, 7-Dihydropteridine Oxidoreductase Ec:1.5.1.34 | 6,7-dihydrobiopterin + H+ + NADPH => NADP+ + 5,6,7,8-tetrahydrobiopterin | cytoplasm | - | PJIAN_RS03410 | -